One subsystem of AGORA2 Coprococcus sp HPP0074, a genome-scale metabolic model of Coprococcus sp HPP0074, version 2.01: 6 reactions and 7 genes.

1. N-acetylglutamate synthase, EC 2.3.1.1
   Acetyl-CoA + L-glutamate => N-acetyl-L-glutamate(2-) + Coenzyme A + proton  (cytosol)
   Genes: HMPREF1215_RS06345

2. Acetylornithine deacetylase, reversible, EC 3.5.1.14, 3.5.1.16
   N(2)-acetyl-L-ornithine + Water <=> Acetate + Ornithine  (cytosol)
   Genes: HMPREF1215_RS13145 or HMPREF1215_RS13160

3. ornithine carbamoyltransferase, EC 2.1.3.3
   Carbamoyl phosphate + Ornithine <=> L-citrulline + proton + hydrogenphosphate  (cytosol)
   Genes: HMPREF1215_RS11155 or HMPREF1215_RS11160

4. N-acetyl-g-glutamyl-phosphate reductase, EC 1.2.1.38
   2-acetamido-5-oxopentanoate + Nicotinamide adenine dinucleotide phosphate + hydrogenphosphate <=> N-acetyl-L-gamma-glutamyl phosphate(3-) + proton + Nicotinamide adenine dinucleotide phosphate - reduced  (cytosol)
   Genes: HMPREF1215_RS06355

5. L-Glutamate 5-Semialdehyde Dehydratase (Spontaneous)
   L-Glutamate 5-semialdehyde => 1-Pyrroline-5-carboxylate + Water + proton  (cytosol)

6. Spermidine Synthase, EC 2.5.1.16
   S-Adenosylmethioninamine + Putrescine => 5-Methylthioadenosine + proton + Spermidine  (cytosol)
   Genes: HMPREF1215_RS01125

Genes: HMPREF1215_RS06345, HMPREF1215_RS13145, HMPREF1215_RS13160, HMPREF1215_RS06355, HMPREF1215_RS11155, HMPREF1215_RS11160, HMPREF1215_RS01125

Subsystem: Urea cycle